RNA processing > RNA 3'-end processing > snRNA maturation > DSP snRNA processing complex > component DSP4
Erigeron canadensis, MapMan bin assignment (PLAZA 5.0)

Identifier: 16.3.2.1.4
Parent bin: RNA processing > RNA 3'-end processing > snRNA maturation > DSP snRNA processing complex

Genes assigned to this bin (1):
- ECA248G1764
